KDO(2)-lipid A biosynthesis in Pseudidiomarina homiensis

Class: Glycolipid biosynthesis. Proteins placed by automatic annotation (unreviewed entries).

Sub-pathway: KDO(2)-lipid A from CMP-3-deoxy-D-manno-octulosonate and lipid IV(A)
Step 3 of 4: Kdo2-lipid IVA acyltransferase (EC 2.3.1.241). Genes: lpxL (CWI70_00225, A0A432Y7Q4)
  an alpha-Kdo-(2->4)-alpha-Kdo-(2->6)-lipid IVA + a fatty acyl-[ACP] = an alpha-Kdo-(2->4)-alpha-Kdo-(2->6)-(acyl)-lipid IVA + holo-[ACP] [RHEA:69396]

Not placed at a step:
Other members. Genes: acpP (CWI70_02985, A0A432Y4B4)
